Organism: Amycolatopsis balhimycina DSM 5908. Proteins placed by automatic annotation (unreviewed entries).

Other members. Genes: pafA (DMA12_36470, A0A428W315)

Pathway: protein pupylation (protein modification) in Amycolatopsis balhimycina DSM 5908.
